IMP biosynthesis via de novo pathway in Cytobacillus depressus

Class: Purine metabolism. Proteins placed by automatic annotation (unreviewed entries).

Sub-pathway: IMP from 5-formamido-1-(5-phospho-D-ribosyl)imidazole-4-carboxamide
Step 1 of 1: IMP cyclohydrolase (EC 3.5.4.10); phosphoribosylaminoimidazolecarboxamide formyltransferase (EC 2.1.2.3). Genes: purH (F7731_19145, A0A6L3V707)
  IMP + H2O = 5-formamido-1-(5-phospho-D-ribosyl)imidazole-4-carboxamide [RHEA:18445]
  (6R)-10-formyltetrahydrofolate + 5-amino-1-(5-phospho-beta-D-ribosyl)imidazole-4-carboxamide = 5-formamido-1-(5-phospho-D-ribosyl)imidazole-4-carboxamide + (6S)-5,6,7,8-tetrahydrofolate [RHEA:22192]

Sub-pathway: N(1)-(5-phospho-D-ribosyl)glycinamide from 5-phospho-alpha-D-ribose 1-diphosphate
Step 1 of 2: amidophosphoribosyltransferase (EC 2.4.2.14). Genes: purF (F7731_19160, A0A6L3V132)
  5-phospho-beta-D-ribosylamine + L-glutamate + diphosphate = 5-phospho-alpha-D-ribose 1-diphosphate + L-glutamine + H2O [RHEA:14905]
Step 2 of 2: phosphoribosylamine--glycine ligase (EC 6.3.4.13). Genes: purD (F7731_19140, A0A6L3V677)
  5-phospho-beta-D-ribosylamine + glycine + ATP = N(1)-(5-phospho-beta-D-ribosyl)glycinamide + ADP + phosphate + H(+) [RHEA:17453]

Sub-pathway: N(2)-formyl-N(1)-(5-phospho-D-ribosyl)glycinamide from N(1)-(5-phospho-D-ribosyl)glycinamide (10-formyl THF route)
Step 1 of 1: phosphoribosylglycinamide formyltransferase 1 (EC 2.1.2.2). Genes: purN (F7731_19150, A0A6L3V171)
  N(1)-(5-phospho-beta-D-ribosyl)glycinamide + (6R)-10-formyltetrahydrofolate = N(2)-formyl-N(1)-(5-phospho-beta-D-ribosyl)glycinamide + (6S)-5,6,7,8-tetrahydrofolate + H(+) [RHEA:15053]

Sub-pathway: 5-amino-1-(5-phospho-D-ribosyl)imidazole from N(2)-formyl-N(1)-(5-phospho-D-ribosyl)glycinamide
Step 1 of 2: phosphoribosylformylglycinamidine synthase (EC 6.3.5.3). Genes: purS (F7731_19175, A0A6L3V0Y1), purL (F7731_19165, A0A6L3V323)
  N(2)-formyl-N(1)-(5-phospho-beta-D-ribosyl)glycinamide + L-glutamine + ATP + H2O = 2-formamido-N(1)-(5-O-phospho-beta-D-ribosyl)acetamidine + L-glutamate + ADP + phosphate + H(+) [RHEA:17129]
Step 1 of 2: phosphoribosylformylglycinamidine synthase (EC 6.3.5.3); glutaminase (EC 3.5.1.2). Genes: purQ (F7731_19170, A0A6L3V130)
  N(2)-formyl-N(1)-(5-phospho-beta-D-ribosyl)glycinamide + L-glutamine + ATP + H2O = 2-formamido-N(1)-(5-O-phospho-beta-D-ribosyl)acetamidine + L-glutamate + ADP + phosphate + H(+) [RHEA:17129]
  L-glutamine + H2O = L-glutamate + NH4(+) [RHEA:15889]
Step 2 of 2: phosphoribosylformylglycinamidine cyclo-ligase (EC 6.3.3.1). Genes: purM (F7731_19155, A0A6L3V3F6)
  2-formamido-N(1)-(5-O-phospho-beta-D-ribosyl)acetamidine + ATP = 5-amino-1-(5-phospho-beta-D-ribosyl)imidazole + ADP + phosphate + H(+) [RHEA:23032]

Sub-pathway: 5-amino-1-(5-phospho-D-ribosyl)imidazole-4-carboxylate from 5-amino-1-(5-phospho-D-ribosyl)imidazole (N5-CAIR route)
Step 1 of 2: 5-(carboxyamino)imidazole ribonucleotide synthase (EC 6.3.4.18). Genes: purK (F7731_19180, A0A6L3V2Q5)
  5-amino-1-(5-phospho-beta-D-ribosyl)imidazole + hydrogencarbonate + ATP = 5-carboxyamino-1-(5-phospho-D-ribosyl)imidazole + ADP + phosphate + 2 H(+) [RHEA:19317]
Step 2 of 2: 5-(carboxyamino)imidazole ribonucleotide mutase (EC 5.4.99.18). Genes: purE (F7731_19185, A0A6L3V3C9)
  5-carboxyamino-1-(5-phospho-D-ribosyl)imidazole + H(+) = 5-amino-1-(5-phospho-D-ribosyl)imidazole-4-carboxylate [RHEA:13193]

Sub-pathway: 5-amino-1-(5-phospho-D-ribosyl)imidazole-4-carboxamide from 5-amino-1-(5-phospho-D-ribosyl)imidazole-4-carboxylate
Step 1 of 2: phosphoribosylaminoimidazolesuccinocarboxamide synthase (EC 6.3.2.6). Genes: purC (F7731_04910, A0A6L3VB51)
  5-amino-1-(5-phospho-D-ribosyl)imidazole-4-carboxylate + L-aspartate + ATP = (2S)-2-[5-amino-1-(5-phospho-beta-D-ribosyl)imidazole-4-carboxamido]succinate + ADP + phosphate + 2 H(+) [RHEA:22628]

Sub-pathway: formate from 10-formyl-5,6,7,8-tetrahydrofolate
Step 1 of 1: formyltetrahydrofolate deformylase (EC 3.5.1.10). Genes: purU (F7731_08290, A0A6L3V845)
  (6R)-10-formyltetrahydrofolate + H2O = (6S)-5,6,7,8-tetrahydrofolate + formate + H(+) [RHEA:19833]
